Path2Models BMID000000141615: Streptomycin biosynthesis
Organism: Treponema paraluiscuniculi (strain Cuniculi A)
2 reactions and 2 genes.
The model assigns no subsystems; reactions are grouped by the KEGG pathway of their KEGG reaction, so a group may be only a fragment of its pathway. Arrows are two-way because the pipeline did not curate directions.

reaction | equation | compartment | EC | gene rule | PMID
MNXR2720_i: ATP:D-glucose 6-phosphotransferase | H(+) + beta-D-glucose 6-phosphate(2-) + ADP ⇌ ATP + D-glucopyranose | intracellular | 2.7.1.1, 2.7.1.2 | TPCCA_0505 | -
MNXR53829_i: alpha-D-Glucose 1-phosphate 1,6-phosphomutase | beta-D-glucose 6-phosphate(2-) ⇌ alpha-D-glucose 1-phosphate(2-) | intracellular | 5.4.2.2, 5.4.2.5 | TPCCA_0642 | -